Organism: Homo sapiens
Evidence: text mining, prediction, high-throughput screens or automatic expansion of pathway diagrams; not curated as such by hand

Text-mined or predicted regulation:
- Transcription factors without a cited paper, each regulates transcription of [this gene product]: CEBPA, CTCF, HNF4A [PAZAR, DoRothEA confidence D]; E2F4 [ARACNe-GTEx, PAZAR, DoRothEA confidence D]; TCF4 [ENCODE-proximal]

Target: RRP7A
Identifier: Q9Y3A4
Protein name: Ribosomal RNA-processing protein 7 homolog A